Organism: Punica granatum
Source: MapMan bin assignment (PLAZA 5.0)

Genes assigned to this bin (2):
- PGR004G2195
- PGR102G0950

MapMan bin: RNA processing > RNA modification > tRNA methylation > tRNA cytidine-methyltransferase (TRM4)
Identifier: 16.5.7.9
Parent bin: RNA processing > RNA modification > tRNA methylation
